Cytoskeleton organisation > microfilament network > myosin microfilament-based motor protein activities > class XI myosin motor protein
Spirodela polyrhiza, MapMan bin assignment (MapMan store resource 545)

Identifier: 20.2.4.1
Parent bin: Cytoskeleton organisation > microfilament network > myosin microfilament-based motor protein activities

Genes assigned to this bin (5):
spipo15g0047600 spipo1g0016400 spipo20g0038100 spipo21g0021700 spipo2g0011900
